Pathway: Aminoacyl-tRNA biosynthesis - Pseudoalteromonas tunicata
KEGG pathway ptu00970
Organism: Pseudoalteromonas tunicata (Prokaryotes > Bacteria > other Gammaproteobacteria > Pseudoalteromonas)
Projected from a reference pathway through KEGG orthologs, so not all of it need apply to this organism.
Class: Genetic Information Processing > Translation

Reactions:
L-Tyrosine => L-Tyrosyl-tRNA(Tyr). ATP + L-Tyrosine + tRNA(Tyr) <=> AMP + Diphosphate + L-Tyrosyl-tRNA(Tyr) (R02918, EC 6.1.1.1). Catalysed by tyrosyl-tRNA synthetase: tyrS (PTUN_a3255).
L-Alanine => L-Alanyl-tRNA. ATP + L-Alanine + tRNA(Ala) <=> AMP + Diphosphate + L-Alanyl-tRNA (R03038, EC 6.1.1.7). Catalysed by alanyl-tRNA synthetase: alaS (PTUN_a1060).
L-Arginine => L-Arginyl-tRNA(Arg). ATP + L-Arginine + tRNA(Arg) <=> AMP + Diphosphate + L-Arginyl-tRNA(Arg) (R03646, EC 6.1.1.19). Catalysed by arginyl-tRNA synthetase: argS (PTUN_a3353).
L-Asparagine => L-Asparaginyl-tRNA(Asn). ATP + L-Asparagine + tRNA(Asn) <=> AMP + Diphosphate + L-Asparaginyl-tRNA(Asn) (R03648, EC 6.1.1.22). Catalysed by asparaginyl-tRNA synthetase: asnS (PTUN_a2053).
L-Cysteine => L-Cysteinyl-tRNA(Cys). ATP + L-Cysteine + tRNA(Cys) <=> AMP + Diphosphate + L-Cysteinyl-tRNA(Cys) (R03650, EC 6.1.1.16). Catalysed by cysteinyl-tRNA synthetase: cysS (PTUN_a1319).
L-Glutamine => Glutaminyl-tRNA. ATP + L-Glutamine + tRNA(Gln) <=> AMP + Diphosphate + Glutaminyl-tRNA (R03652, EC 6.1.1.18). Catalysed by glutaminyl-tRNA synthetase: glnS (PTUN_a2007).
Glycine => Glycyl-tRNA(Gly). ATP + Glycine + tRNA(Gly) <=> AMP + Diphosphate + Glycyl-tRNA(Gly) (R03654, EC 6.1.1.14). Catalysed by glycyl-tRNA synthetase alpha chain: glyQ (PTUN_a0005); glycyl-tRNA synthetase beta chain: glyS (PTUN_a0007).
L-Histidine => L-Histidyl-tRNA(His). ATP + L-Histidine + tRNA(His) <=> AMP + Diphosphate + L-Histidyl-tRNA(His) (R03655, EC 6.1.1.21). Catalysed by histidyl-tRNA synthetase: hisS (PTUN_a3571).
L-Isoleucine => L-Isoleucyl-tRNA(Ile). ATP + L-Isoleucine + tRNA(Ile) <=> AMP + Diphosphate + L-Isoleucyl-tRNA(Ile) (R03656, EC 6.1.1.5). Catalysed by isoleucyl-tRNA synthetase: ileS (PTUN_a3011).
L-Leucine => L-Leucyl-tRNA. ATP + L-Leucine + tRNA(Leu) <=> AMP + Diphosphate + L-Leucyl-tRNA (R03657, EC 6.1.1.4). Catalysed by leucyl-tRNA synthetase: leuS (PTUN_a1469).
L-Lysine => L-Lysyl-tRNA. ATP + L-Lysine + tRNA(Lys) <=> AMP + Diphosphate + L-Lysyl-tRNA (R03658, EC 6.1.1.6). Catalysed by lysyl-tRNA synthetase, class II: lysS (PTUN_a1091).
L-Methionine => L-Methionyl-tRNA. ATP + L-Methionine + tRNA(Met) <=> AMP + Diphosphate + L-Methionyl-tRNA (R03659, EC 6.1.1.10). Catalysed by methionyl-tRNA synthetase: metG (PTUN_a1769).
L-Methionyl-tRNA + 10-Formyltetrahydrofolate <=> Tetrahydrofolate + N-Formylmethionyl-tRNA (R03940, EC 2.1.2.9). Catalysed by methionyl-tRNA formyltransferase: fmt (PTUN_a0023).
L-Phenylalanine => L-Phenylalanyl-tRNA(Phe). ATP + L-Phenylalanine + tRNA(Phe) <=> AMP + Diphosphate + L-Phenylalanyl-tRNA(Phe) (R03660, EC 6.1.1.20). Catalysed by phenylalanyl-tRNA synthetase alpha chain: pheS (PTUN_a2718); phenylalanyl-tRNA synthetase beta chain: pheT (PTUN_a2717).
L-Proline => L-Prolyl-tRNA(Pro). ATP + L-Proline + tRNA(Pro) <=> AMP + Diphosphate + L-Prolyl-tRNA(Pro) (R03661, EC 6.1.1.15). Catalysed by prolyl-tRNA synthetase: proS (PTUN_a2029).
L-Serine => L-Seryl-tRNA(Ser). ATP + L-Serine + tRNA(Ser) <=> AMP + Diphosphate + L-Seryl-tRNA(Ser) (R03662, EC 6.1.1.11). Catalysed by seryl-tRNA synthetase: serS (PTUN_a1959).
L-Threonine => L-Threonyl-tRNA(Thr). ATP + L-Threonine + tRNA(Thr) <=> AMP + Diphosphate + L-Threonyl-tRNA(Thr) (R03663, EC 6.1.1.3). Catalysed by threonyl-tRNA synthetase: thrS (PTUN_a2164).
L-Tryptophan => L-Tryptophanyl-tRNA(Trp). ATP + L-Tryptophan + tRNA(Trp) <=> AMP + Diphosphate + L-Tryptophanyl-tRNA(Trp) (R03664, EC 6.1.1.2). Catalysed by tryptophanyl-tRNA synthetase: trpS (PTUN_b0274), trpS (PTUN_a2039), trpS (PTUN_a3736).
L-Valine => L-Valyl-tRNA(Val). ATP + L-Valine + tRNA(Val) <=> AMP + Diphosphate + L-Valyl-tRNA(Val) (R03665, EC 6.1.1.9). Catalysed by valyl-tRNA synthetase: valS (PTUN_a0920).
L-Aspartate => L-Aspartyl-tRNA(Asp). tRNA(Asp) + L-Aspartate + ATP <=> L-Aspartyl-tRNA(Asp) + Diphosphate + AMP (R05577, EC 6.1.1.12). Catalysed by aspartyl-tRNA synthetase: aspS (PTUN_a2766).
L-Glutamate => L-Glutamyl-tRNA(Glu). tRNA(Glu) + L-Glutamate + ATP <=> L-Glutamyl-tRNA(Glu) + Diphosphate + AMP (R05578, EC 6.1.1.17). Catalysed by glutamyl-tRNA synthetase: gltX (PTUN_a3406).
L-Serine => L-Seryl-tRNA(Sec). ATP + L-Serine + tRNA(Sec) <=> AMP + Diphosphate + L-Seryl-tRNA(Sec) (R08218, EC 6.1.1.11). Catalysed by seryl-tRNA synthetase: serS.

Other genes on the map:
PTUN_aR032: tRNA-Ala [K14218]
PTUN_aR060: tRNA-Ala [K14218]
PTUN_aR063: tRNA-Ala [K14218]
PTUN_aR066: tRNA-Ala [K14218]
PTUN_aR075: tRNA-Ala [K14218]
PTUN_aR137: tRNA-Ala [K14218]
PTUN_aR052: tRNA-Arg [K14219]
PTUN_aR135: tRNA-Arg [K14219]
PTUN_aR086: tRNA-Arg [K14219]
PTUN_aR040: tRNA-Arg [K14219]
PTUN_aR041: tRNA-Arg [K14219]
PTUN_aR042: tRNA-Arg [K14219]
PTUN_aR043: tRNA-Arg [K14219]
PTUN_aR113: tRNA-Asn [K14220]
PTUN_aR114: tRNA-Asn [K14220]
PTUN_aR115: tRNA-Asn [K14220]
PTUN_aR116: tRNA-Asn [K14220]
PTUN_aR087: tRNA-Asp [K14221]
PTUN_aR088: tRNA-Asp [K14221]
PTUN_aR089: tRNA-Asp [K14221]
PTUN_aR090: tRNA-Asp [K14221]
PTUN_aR091: tRNA-Asp [K14221]
PTUN_aR092: tRNA-Asp [K14221]
PTUN_aR093: tRNA-Asp [K14221]
PTUN_aR100: tRNA-Cys [K14222]
PTUN_aR107: tRNA-Cys [K14222]
PTUN_aR126: tRNA-Gln [K14223]
PTUN_aR128: tRNA-Gln [K14223]
PTUN_aR131: tRNA-Gln [K14223]
PTUN_aR133: tRNA-Gln [K14223]
PTUN_aR061: tRNA-Glu [K14224]
PTUN_aR062: tRNA-Glu [K14224]
PTUN_aR064: tRNA-Glu [K14224]
PTUN_aR065: tRNA-Glu [K14224]
PTUN_aR033: tRNA-Gly [K14225]
PTUN_aR034: tRNA-Gly [K14225]
PTUN_aR035: tRNA-Gly [K14225]
PTUN_aR036: tRNA-Gly [K14225]
PTUN_aR037: tRNA-Gly [K14225]
PTUN_aR099: tRNA-Gly [K14225]
PTUN_aR102: tRNA-Gly [K14225]
PTUN_aR104: tRNA-Gly [K14225]
PTUN_aR106: tRNA-Gly [K14225]
PTUN_aR082: tRNA-Gly [K14225]
PTUN_aR053: tRNA-His [K14226]
PTUN_aR136: tRNA-His [K14226]
PTUN_aR031: tRNA-Ile [K14227]
PTUN_aR074: tRNA-Ile [K14227]
PTUN_aR125: tRNA-Leu [K14228]
PTUN_aR129: tRNA-Leu [K14228]
PTUN_aR130: tRNA-Leu [K14228]
PTUN_aR132: tRNA-Leu [K14228]
PTUN_aR101: tRNA-Leu [K14228]
PTUN_aR103: tRNA-Leu [K14228]
PTUN_aR105: tRNA-Leu [K14228]
PTUN_aR108: tRNA-Leu [K14228]
PTUN_aR058: tRNA-Leu [K14228]
PTUN_aR038: tRNA-Leu [K14228]
PTUN_aR094: tRNA-Lys [K14229]
PTUN_aR095: tRNA-Lys [K14229]
PTUN_aR096: tRNA-Lys [K14229]
PTUN_aR097: tRNA-Lys [K14229]
PTUN_aR124: tRNA-Met [K14230]
PTUN_aR059: tRNA-Met [K14230]
PTUN_aR071: tRNA-Met [K14230]
PTUN_aR076: tRNA-Met [K14230]
PTUN_aR077: tRNA-Met [K14230]
PTUN_aR078: tRNA-Met [K14230]
PTUN_aR079: tRNA-Met [K14230]
PTUN_aR127: tRNA-Met [K14230]
PTUN_aR044: tRNA-Phe [K14231]
PTUN_aR046: tRNA-Phe [K14231]
PTUN_aR048: tRNA-Phe [K14231]
PTUN_aR050: tRNA-Phe [K14231]
PTUN_aR112: tRNA-Pro [K14232]
PTUN_aR051: tRNA-Pro [K14232]
PTUN_aR054: tRNA-Pro [K14232]
PTUN_aR055: tRNA-Pro [K14232]
PTUN_aR056: tRNA-Pro [K14232]
PTUN_aR057: tRNA-Pro [K14232]
PTUN_aR039: tRNA-Ser [K14233]
PTUN_aR067: tRNA-Ser [K14233]
PTUN_aR098: tRNA-Ser [K14233]
PTUN_aR068: tRNA-Ser [K14233]
PTUN_aR072: tRNA-Ser [K14233]
PTUN_aR109: tRNA-Ser [K14233]
PTUN_aR073: tRNA-Ser [K14233]
PTUN_aR083: tRNA-Thr [K14234]
PTUN_aR045: tRNA-Thr [K14234]
PTUN_aR047: tRNA-Thr [K14234]
PTUN_aR049: tRNA-Thr [K14234]
PTUN_aR080: tRNA-Thr [K14234]
PTUN_aR084: tRNA-Trp [K14235]
PTUN_aR085: tRNA-Trp [K14235]
PTUN_aR081: tRNA-Tyr [K14236]
PTUN_aR110: tRNA-Tyr [K14236]
PTUN_aR111: tRNA-Tyr [K14236]
PTUN_aR070: tRNA-Val [K14237]
PTUN_aR117: tRNA-Val [K14237]
PTUN_aR118: tRNA-Val [K14237]
PTUN_aR119: tRNA-Val [K14237]
PTUN_aR120: tRNA-Val [K14237]
PTUN_aR121: tRNA-Val [K14237]
PTUN_aR122: tRNA-Val [K14237]
PTUN_aR123: tRNA-Val [K14237]
PTUN_aR069: tRNA-Val [K14237]
